# beta-Lactam resistance - Campylobacter sputorum
KEGG pathway cspf01501
Organism: Campylobacter sputorum (Prokaryotes > Bacteria > Campylobacterota > Campylobacter)
Projected from a reference pathway through KEGG orthologs, so not all of it need apply to this organism.
Class: Human Diseases > Drug resistance: antimicrobial

Interactions and regulation (reference wiring, genes placed by orthology):
Key: -> activation, -| inhibition, => induced expression, =| repressed expression, --- binding, -+- dissociation, ..> indirect effect, -/- lost interaction, ... state change.
beta-Lactam antibiotics -| pbpA; mrdA; ftsI; the complex of cmeB + cmeA + CSF_0376 [tolC]/CSF_0204 [oprM]

Genes:
CSF_0038: glycosyl hydrolase, family 3 [K01207; EC 3.2.1.52]
cmeA (CSF_0202): multidrug efflux system CmeABC, periplasmic fusion protein CmeA [K03585]
cmeB (CSF_0203): multidrug efflux system CmeABC, inner membrane drug transporter CmeB [K18138]
CSF_0204: type I secretion system, outer membrane protein, TolC family [K18139]
CSF_0376: TolC-like outer membrane efflux protein [K12340]
pbpA (CSF_1548): penicillin-binding protein 1A [K05366; EC 2.4.99.28, 3.4.16.4]
mrdA (CSF_1552): penicillin-binding protein 2 [K05515; EC 3.4.16.4]
ftsI (CSF_1177): cell division protein FtsI / penicillin-binding protein [K03587; EC 3.4.16.4]
